Photosynthesis > photophosphorylation > photosystem II > photosynthetic acclimation > non-photochemical quenching (NPQ) > qE/qZ-type quenching
Arabidopsis thaliana, MapMan bin assignment (PLAZA 5.0)

Identifier: 1.1.1.5.3.1
Parent bin: Photosynthesis > photophosphorylation > photosystem II > photosynthetic acclimation > non-photochemical quenching (NPQ)
Child terms with annotated genes: Photosynthesis > photophosphorylation > photosystem II > photosynthetic acclimation > non-photochemical quenching (NPQ) > qE/qZ-type quenching > pH-sensor protein (PsbS) (1); Photosynthesis > photophosphorylation > photosystem II > photosynthetic acclimation > non-photochemical quenching (NPQ) > qE/qZ-type quenching > xanthophyll cycle (2); Photosynthesis > photophosphorylation > photosystem II > photosynthetic acclimation > non-photochemical quenching (NPQ) > qE/qZ-type quenching > regulatory protein (FLAP1) (1); Photosynthesis > photophosphorylation > photosystem II > photosynthetic acclimation > non-photochemical quenching (NPQ) > qE/qZ-type quenching > regulatory protein (DLDG1) (1); Photosynthesis > photophosphorylation > photosystem II > photosynthetic acclimation > non-photochemical quenching (NPQ) > qE/qZ-type quenching > regulatory protein (YCF10) (1)

Photosynthesis > photophosphorylation > photosystem II > photosynthetic acclimation > non-photochemical quenching (NPQ) > qE/qZ-type quenching > pH-sensor protein (PsbS) (1):
NPQ4

Photosynthesis > photophosphorylation > photosystem II > photosynthetic acclimation > non-photochemical quenching (NPQ) > qE/qZ-type quenching > xanthophyll cycle (2):
- ABA1 (zeaxanthin epoxidase (ZEP) (ABA1))
- NPQ1 (non-photochemical quenching 1)

Photosynthesis > photophosphorylation > photosystem II > photosynthetic acclimation > non-photochemical quenching (NPQ) > qE/qZ-type quenching > regulatory protein (FLAP1) (1):
AT1G54520

Photosynthesis > photophosphorylation > photosystem II > photosynthetic acclimation > non-photochemical quenching (NPQ) > qE/qZ-type quenching > regulatory protein (DLDG1) (1):
AT4G31040

Photosynthesis > photophosphorylation > photosystem II > photosynthetic acclimation > non-photochemical quenching (NPQ) > qE/qZ-type quenching > regulatory protein (YCF10) (1):
- cemA (envelope membrane protein)
